Organism: Aspergillus ellipticus CBS 707.79. Proteins placed by automatic annotation (unreviewed entries).

Member: pyruvate, water dikinase (EC 2.7.9.2). Genes: BO71DRAFT_397792 (A0A319DWB2)
  pyruvate + ATP + H2O = phosphoenolpyruvate + AMP + phosphate + 2 H(+) [RHEA:11364]
Member: triose-phosphate isomerase (EC 5.3.1.1). Genes: BO71DRAFT_404191 (A0A319CRN1), BO71DRAFT_66613 (A0A319CZY2)
  D-glyceraldehyde 3-phosphate = dihydroxyacetone phosphate [RHEA:18585]
Member: phosphoenolpyruvate carboxykinase (ATP) (EC 4.1.1.49). Genes: BO71DRAFT_404102 (A0A319CS17)
  oxaloacetate + ATP = phosphoenolpyruvate + ADP + CO2 [RHEA:18617]
Member: pyruvate carboxylase (EC 6.4.1.1). Genes: BO71DRAFT_380931 (A0A319D8Q7)
  hydrogencarbonate + pyruvate + ATP = oxaloacetate + ADP + phosphate + H(+) [RHEA:20844]

Pathway: gluconeogenesis (carbohydrate biosynthesis) in Aspergillus ellipticus CBS 707.79.
